Flp/Tad pili in Candidatus Jettenia caeni

Genome GCA_030583625.1 (Planctomycetota); 10 of 12 orthologous groups present.

- CpaA, Flp/Tad pilus assembly peptidase CpaA/TadV (COG4960): QY317_01055 (WKZ15896.1, 179 aa)
- CpaB, Flp/Tad pilus assembly protein CpaB/RcpC (COG3745): QY317_01060 (WKZ17373.1, 273 aa)
- CpaC, Flp/Tad pilus assembly secretin CpaC/RcpA (COG4964): QY317_01065 (WKZ15897.1, 492 aa)
- CpaE, Flp/Tad pilus assembly ATPase CpaE/TadZ, contains N-terminal REC/TadZ_N domain (COG4963): QY317_01085 (WKZ15901.1, 389 aa)
- CpaF, Flp/Tad pilus assembly ATPase CpaF/TadA (COG4962): QY317_01090 (WKZ15902.1, 439 aa)
- Flp, Flp/Tad pilus pilin protein Flp (COG3847): QY317_01050 (WKZ15895.1, 57 aa)
- TadB, Flp/Tad pilus assembly platform protein TadB (COG4965): QY317_01095 (WKZ15903.1, 321 aa)
- TadC, Flp/Tad pilus assembly platform protein TadC (COG2064): QY317_01100 (WKZ15904.1, 323 aa)
- TadD, Flp/Tad pilus assembly pilotin TadD, contains TPR repeats (COG5010): QY317_01105 (WKZ15905.1, 368 aa), QY317_09615 (WKZ14167.1, 418 aa), QY317_10550 (WKZ14344.1, 246 aa), QY317_13955 (WKZ14999.1, 244 aa)
- TadE, Flp/Tad pilus assembly protein TadE/TadG (TadG includes C-terminal von Willebrand factor A (vWFA) domain) (COG4961): QY317_01075 (WKZ15899.1, 137 aa)
Not found in this genome: RcpB (COG6008), TadF (COG6007)
